Pathway: RNA degradation - Shewanella aegiceratis
KEGG pathway saeg03018
Organism: Shewanella aegiceratis (Prokaryotes > Bacteria > other Gammaproteobacteria > Shewanella)
Derived from the reference map by orthology, which does not show that the pathway is active here.
Class: Genetic Information Processing > Folding, sorting and degradation

## Genes
* rppH (K0H80_05165): RNA pyrophosphohydrolase [K08311; EC 3.6.1.-]
* rne (K0H80_08115): ribonuclease E [K08300; EC 3.1.26.12]
* rhlB (K0H80_01710): ATP-dependent RNA helicase RhlB [K03732; EC 5.6.2.7]
* eno (K0H80_06015): phosphopyruvate hydratase [K01689; EC 4.2.1.11]
* pnp (K0H80_14410): polyribonucleotide nucleotidyltransferase [K00962; EC 2.7.7.8]
* K0H80_03060: DEAD/DEAH box helicase [K11927; EC 5.6.2.7]
* K0H80_04795: DEAD/DEAH box helicase [K11927; EC 5.6.2.7]
* K0H80_07375: DEAD/DEAH box helicase [K11927; EC 5.6.2.7]
* K0H80_09575: DEAD/DEAH box helicase [K11927; EC 5.6.2.7]
* K0H80_14170: DEAD/DEAH box helicase [K11927; EC 5.6.2.7]
* K0H80_14300: DEAD/DEAH box helicase [K11927; EC 5.6.2.7]
* rnr (K0H80_16765): ribonuclease R [K12573; EC 3.1.13.1]
* K0H80_02675: DEAD/DEAH box helicase [K05592; EC 5.6.2.7]
* recQ (K0H80_17775): DNA helicase RecQ [K03654; EC 5.6.2.4]
* rho (K0H80_01700): transcription termination factor Rho [K03628]
* dnaK (K0H80_14530): molecular chaperone DnaK [K04043]
* groL (K0H80_02395): chaperonin GroEL [K04077; EC 5.6.1.7]
* hfq (K0H80_02880): RNA chaperone Hfq [K03666]
* ppk1 (K0H80_15800): polyphosphate kinase 1 [K00937; EC 2.7.4.1]
* pcnB (K0H80_16050): polynucleotide adenylyltransferase PcnB [K00970; EC 2.7.7.19]
